EMBL GEMs Roseivivax lentus DSM 29430: Alternate Carbon Metabolism
Organism: Roseivivax lentus DSM 29430
91 reactions and 83 genes.
The model file names no subsystems; reactions are grouped by the subsystem or pathway that their identifiers have in BiGG, VMH, KEGG or MetaCyc, so a group may be only a fragment of its pathway.

1. 2hh24dd hydratase (2HH24DDH1)
   H2O + 2-Hydroxyhepta-2-4-dienedioate → 2,4-Dihydroxyhept-2-enedioate  (cytosol)

2. 2,4-dihydroxyhept-2-ene-1,7-dioic acid aldolase (DHEDAA), EC 4.1.2.52
   2,4-Dihydroxyhept-2-enedioate → Pyruvate + Succinic semialdehyde  (cytosol)
   Genes: WP_076447702.1

3. 2-dehydro-3-deoxy-6-phosphogalactonate aldolase (DDPGALA), EC 4.1.2.55
   2-Dehydro-3-deoxy-D-galactonate 6-phosphate ⇌ Glyceraldehyde 3-phosphate + Pyruvate  (cytosol)
   Genes: WP_076446600.1

4. Methylisocitrate lyase (MCITL2), EC 4.1.3.30
   Methylisocitrate ⇌ Pyruvate + Succinate  (cytosol)
   Genes: WP_076445401.1

5. 3-oxoacid CoA-transferase (Succinyl-CoA: 3-methylbutanoate) (OCOAT2r)
   Succinyl-CoA + 3-Methylbutanoic acid ⇌ Succinate + Isovaleryl-CoA  (cytosol)

6. 4-methyl-2-oxopentaoate dehydrogenase (ferredoxin) (VOR1b)
   4-Methyl-2-oxopentanoate + CoA + Ferredoxin (oxidized form 4:2) ⇌ CO2 + H+ + Isovaleryl-CoA + Ferredoxin (reduced form 4:2)  (cytosol)

7. 3-methyl-2-oxopentanoate dehydrogenase (ferredoxin) (VOR3b)
   (S)-3-Methyl-2-oxopentanoate + CoA + Ferredoxin (oxidized form 4:2) ⇌ CO2 + H+ + 2-Methylbutanoyl-CoA + Ferredoxin (reduced form 4:2)  (cytosol)

8. 5-dehydro-D-gluconate reductase (5DGLCNR), EC 1.1.1.69
   5-Dehydro-D-gluconate + H+ + NADPH ⇌ D-Gluconate + NADP+  (cytosol)
   Genes: WP_076445627.1

9. Gluconokinase (GNK), EC 2.7.1.12
   ATP + D-Gluconate → 6-Phospho-D-gluconate + ADP + H+  (cytosol)
   Genes: WP_076448557.1

10. Arabinose-5-phosphate isomerase (A5PISO), EC 5.3.1.13
   D-Ribulose 5-phosphate ⇌ D-Arabinose 5-phosphate  (cytosol)
   Genes: WP_076448372.1 or WP_076451286.1

11. Acetate-CoA ligase (ADP-forming) (ACCOAL), EC 6.2.1.13
   ATP + CoA + Propionate (n-C3:0) → ADP + Phosphate + Propanoyl-CoA  (cytosol)
   Genes: WP_076451415.1

12. 2-methylcitrate synthase (MCITS), EC 2.3.3.5
   H2O + Oxaloacetate + Propanoyl-CoA → 2-Methylcitrate + CoA + H+  (cytosol)

13. 2-methylcitrate dehydratase (MCITD), EC 4.2.1.79
   2-Methylcitrate → Cis-2-Methylaconitate + H2O  (cytosol)
   Genes: WP_083950721.1

14. 2-methylisocitrate dehydratase (MICITDr), EC 4.2.1.99
   Cis-2-Methylaconitate + H2O ⇌ Methylisocitrate  (cytosol)
   Genes: WP_076448242.1

15. N-acetylmuramate 6-phosphate hydrolase (ACM6PH), EC 4.2.1.126
   N-acetylmuramate 6-phosphate + H2O → N-Acetyl-D-glucosamine 6-phosphate + D-Lactate  (cytosol)

16. N-acetylglucosamine-6-phosphate deacetylase (AGDC), EC 3.5.1.25
   N-Acetyl-D-glucosamine 6-phosphate + H2O → Acetate + D-Glucosamine 6-phosphate  (cytosol)
   Genes: WP_076448389.1

17. Alcohol dehydrogenase (glycerol) (ALCD19), EC 1.1.1.72
   D-Glyceraldehyde + H+ + NADH ⇌ Glycerol + NAD+  (cytosol)
   Genes: WP_076445501.1 or WP_076448507.1

18. Glycerol kinase (GLYK), EC 2.7.1.30
   ATP + Glycerol → ADP + Glycerol 3-phosphate + H+  (cytosol)
   Genes: WP_076448391.1

19. Glycerol-3-phosphate dehydrogenase (NADP) (G3PD2), EC 1.1.1.94
   Glycerol 3-phosphate + NADP+ ⇌ Dihydroxyacetone phosphate + H+ + NADPH  (cytosol)
   Genes: WP_076450805.1

20. Glycerol-3-phosphatase (G3PT), EC 3.1.3.21
   Glycerol 3-phosphate + H2O → Glycerol + Phosphate  (cytosol)
   Genes: WP_076447123.1

21. Alcohol dehydrogenase (butanol) (ALCD4), EC 1.1.1, 1.1.1.-
   NAD+ + Butanol ⇌ Butanal + H+ + NADH  (cytosol)
   Genes: WP_076448507.1

22. Aldehyde dehydrogenase (butanal, NAD) (ALDD4)
   Butanal + H2O + NAD+ → Butyrate (n-C4:0) + 2 H+ + NADH  (cytosol)
   Genes: WP_076444683.1

23. Aldehyde dehydrogenase (phenylacetaldehyde, NAD) (ALDD19xr), EC 1.2.1.5
   H2O + NAD+ + Phenylacetaldehyde ⇌ 2 H+ + NADH + Phenylacetic acid  (cytosol)
   Genes: WP_076449900.1

24. Phenylacetate-CoA ligase (PACCOAL), EC 6.2.1.30
   ATP + CoA + Phenylacetic acid → AMP + Phenylacetyl-CoA + Diphosphate  (cytosol)
   Genes: WP_076446549.1 or WP_076447793.1

25. Ring 1,2-phenylacetyl-CoA epoxidase (NADPH) (PACCOAE)
   H+ + NADPH + O2 + Phenylacetyl-CoA → H2O + NADP+ + Ring 1,2-epoxyphenylacetyl-CoA  (cytosol)

26. Ring 1,2-epoxyphenylacetyl-CoA isomerase (oxepin-CoA forming) (REPHACCOAI)
   Ring 1,2-epoxyphenylacetyl-CoA ⇌ 2-oxepin-2(3H)-ylideneacetyl-CoA  (cytosol)
   Genes: WP_076448384.1 or WP_076449769.1

27. Oxepin-CoA hydrolase/ 3-oxo-5,6-dehydrosuberyl-CoA semialdehyde dehydrogenase (NADP+) (OXCOAHDH)
   2-oxepin-2(3H)-ylideneacetyl-CoA + 2 H2O + NADP+ → 3-oxo-5,6-dehydrosuberyl-CoA + 2 H+ + NADPH  (cytosol)
   Genes: WP_076446545.1

28. 3-oxo-5,6-dehydrosuberyl-CoA thiolase (OXDHCOAT), EC 2.3.1.223
   3-oxo-5,6-dehydrosuberyl-CoA + CoA → 2,3-dehydroadipyl-CoA + Acetyl-CoA  (cytosol)

29. 2,3-dehydroadipyl-CoA hydratase (DHACOAH), EC 4.2.1.17
   2,3-dehydroadipyl-CoA + H2O ⇌ (3S)-3-Hydroxyadipyl-CoA  (cytosol)
   Genes: WP_076446156.1 or WP_076450285.1

30. 3-hydroxyadipyl-CoA dehydrogenase (NAD+) (HADPCOADH3), EC 1.1.1.35
   (3S)-3-Hydroxyadipyl-CoA + NAD+ ⇌ H+ + NADH + 3-Oxoadipyl-CoA  (cytosol)

31. Allantoate amidohydrolase (ALLTAMH), EC 3.5.3.9
   Allantoate + 2 H+ + 2 H2O → CO2 + 2 Ammonium + (-)-Ureidoglycolate  (cytosol)

32. L-fucose isomerase (ARABDI), EC 5.3.1.3
   D Arabinose ⇌ D-Ribulose  (cytosol)
   Genes: WP_076443990.1

33. 3,5-cyclic-nucleotide phosphodiesterase (CDGUNPD)
   H2O + Cyclic diguanosine monophosphate → H+ + 5-Phosphoguanylyl(3->5)guanosine  (cytosol)
   Genes: WP_076446088.1 or WP_076446628.1 or WP_076448411.1 or WP_083950535.1

34. Cytidine hydrolase (CYTDH), EC 3.2.2.8
   Cytidine + H2O → Cytosine + D-Ribose  (cytosol)
   Genes: WP_076448375.1

35. Ribokinase (RBK), EC 2.7.1.15
   ATP + D-Ribose → ADP + H+ + Alpha-D-Ribose 5-phosphate  (cytosol)
   Genes: WP_076443994.1

36. Phosphopentomutase (PPM), EC 5.4.2, 5.4.2.2, 5.4.2.7
   Alpha-D-Ribose 1-phosphate ⇌ Alpha-D-Ribose 5-phosphate  (cytosol)
   Genes: WP_076445364.1 or WP_076449653.1 or WP_076451187.1

37. Formyl-CoA Transferase (FORCT), EC 2.8.3.16
   Formyl-CoA + Oxalate ⇌ Formate + Oxalyl-CoA  (cytosol)
   Genes: WP_076449924.1 or WP_076450622.1

38. Fructose-1-phosphate kinase (FRUK), EC 2.7.1.56
   ATP + D-Fructose 1-phosphate → ADP + D-Fructose 1,6-bisphosphate + H+  (cytosol)
   Genes: WP_083950664.1

39. Glycerol-2-phosphate phosphatase (G2PP), EC 3.1.3.19
   Glycerol 2-phosphate + H2O → Glycerol + Phosphate  (cytosol)
   Genes: WP_076450474.1

40. Galactonate dehydratase (GALCTND), EC 4.2.1.6
   D-Galactonate → 2-Dehydro-3-deoxy-D-galactonate + H2O  (cytosol)
   Genes: WP_076446600.1 or WP_076447946.1

41. 2-dehydro-3-deoxygalactonokinase (DDGALK), EC 2.7.1.58
   2-Dehydro-3-deoxy-D-galactonate + ATP → 2-Dehydro-3-deoxy-D-galactonate 6-phosphate + ADP + H+  (cytosol)
   Genes: WP_076446598.1

42. A-galactosidase (melibiose) (GALS3), EC 3.2.1.22
   H2O + Melibiose → D-Galactose + D-Glucose  (cytosol)
   Genes: WP_076448140.1

43. Galactokinase (GALKr), EC 2.7.1.6
   ATP + D-Galactose ⇌ ADP + Alpha-D-Galactose 1-phosphate + H+  (cytosol)
   Genes: WP_076448133.1 or WP_076449627.1

44. UDPglucose--hexose-1-phosphate uridylyltransferase (UGLT), EC 2.7.7.12
   Alpha-D-Galactose 1-phosphate + UDPglucose ⇌ D-Glucose 1-phosphate + UDPgalactose  (cytosol)
   Genes: WP_076448134.1

45. Phosphoglucomutase (PGMT), EC 5.4.2.5
   D-Glucose 1-phosphate ⇌ D-Glucose 6-phosphate  (cytosol)
   Genes: WP_076447123.1 or WP_076447883.1 or WP_076449653.1

46. UDPglucose 4-epimerase (UDPG4E), EC 5.1.3.2
   UDPglucose ⇌ UDPgalactose  (cytosol)
   Genes: WP_076448135.1 or WP_076448441.1 or WP_076448491.1 or WP_076449669.1 or WP_076450332.1 or WP_083950733.1

47. Glucuronate isomerase (D-glucuronate) (GUI1), EC 5.3.1.12
   D-Glucuronate ⇌ D-Fructuronate  (cytosol)

48. Mannonate oxidoreductase (MANAO), EC 1.1.1.57
   D-Mannonate + NAD+ ⇌ D-Fructuronate + H+ + NADH  (cytosol)
   Genes: WP_076450929.1

49. Hydroxypyruvate isomerase (HPYRI), EC 5.3.1.22
   Hydroxypyruvate ⇌ 2-Hydroxy-3-oxopropanoate  (cytosol)
   Genes: WP_076444272.1

50. Tartronate semialdehyde reductase (TRSARr), EC 1.1.1.60
   2-Hydroxy-3-oxopropanoate + H+ + NADH ⇌ (R)-Glycerate + NAD+  (cytosol)
   Genes: WP_076446649.1 or WP_076449271.1

51. Hydroxypyruvate reductase (NADH) (HPYRRx), EC 1.1.1.81
   H+ + Hydroxypyruvate + NADH → (R)-Glycerate + NAD+  (cytosol)
   Genes: WP_076445310.1 or WP_076447462.1 or WP_076447724.1 or WP_076448256.1

52. Hydroxypyruvate reductase (NADPH) (HPYRRy), EC 1.1.1.81
   H+ + Hydroxypyruvate + NADPH → (R)-Glycerate + NADP+  (cytosol)
   Genes: WP_076447462.1

53. Ketoinositol reductase (INOSR)
   Myo-Inositol + NADP+ ⇌ H+ + NADPH + 2-Inosose  (cytosol)
   Genes: WP_076445419.1

54. B-galactosidase (LACZ), EC 3.2.1.23
   H2O + Lactose → D-Galactose + D-Glucose  (cytosol)
   Genes: WP_076448132.1

55. Lactaldehyde dehydrogenase (LCADi), EC 1.2.1.22
   H2O + L-Lactaldehyde + NAD+ → 2 H+ + L-Lactate + NADH  (cytosol)
   Genes: WP_076444683.1 or WP_076445501.1

56. Lacaldehyde reductase (S-propane-1,2-diol forming) (LCARS), EC 1.1.1.77
   H+ + L-Lactaldehyde + NADH ⇌ (S)-Propane-1,2-diol + NAD+  (cytosol)

57. Maltodextrin glucosidase (maltoheptaose) (MLTG5), EC 3.2.1.20
   H2O + Maltoheptaose → D-Glucose + Maltohexaose  (cytosol)
   Genes: WP_076446199.1

58. Maltodextrin glucosidase (maltohexaose) (MLTG4), EC 3.2.1.20
   H2O + Maltohexaose → D-Glucose + Maltopentaose  (cytosol)
   Genes: WP_076446199.1

59. Maltodextrin glucosidase (maltopentaose) (MLTG3), EC 3.2.1.74
   H2O + Maltopentaose → D-Glucose + Maltotetraose  (cytosol)
   Genes: WP_076446199.1

60. Maltodextrin glucosidase (maltotetraose) (MLTG2)
   H2O + Maltotetraose → D-Glucose + Maltotriose  (cytosol)
   Genes: WP_076446199.1

61. Maltodextrin glucosidase (maltotriose) (MLTG1), EC 3.2.1.20
   H2O + Maltotriose → D-Glucose + Maltose  (cytosol)
   Genes: WP_076446199.1

62. Maltose trehalose isomerase (MTI), EC 5.4.99.16
   Trehalose ⇌ Maltose  (cytosol)

63. Methylmalonyl-CoA mutase (MMM)
   Succinyl-CoA → (S)-Methylmalonyl-CoA  (cytosol)
   Genes: WP_076446715.1

64. Methylmalonyl-CoA decarboxylase (MMCD), EC 4.1.1.9
   H+ + (S)-Methylmalonyl-CoA → CO2 + Propanoyl-CoA  (cytosol)

65. Methylmalonyl-CoA epimerase (MME), EC 5.1.99.1
   (R)-Methylmalonyl-CoA ⇌ (S)-Methylmalonyl-CoA  (cytosol)
   Genes: WP_076444945.1 or WP_076447908.1

66. Methylmalonyl-CoA mutase (MMM2), EC 5.4.99.2
   Succinyl-CoA → (R)-Methylmalonyl-CoA  (cytosol)
   Genes: WP_076446715.1

67. D-mannonate hydrolyase (MNNH), EC 4.2.1.8
   D-Mannonate → 2-Dehydro-3-deoxy-D-gluconate + H2O  (cytosol)

68. Phosphoglycolate phosphatase (PGLYCP), EC 3.1.3.18
   2-Phosphoglycolate + H2O → Glycolate + Phosphate  (cytosol)
   Genes: WP_076445259.1 or WP_076445947.1 or WP_076446275.1 or WP_076447123.1

69. Glycolate oxidase (GLYCTO2)
   Glycolate + Ubiquinone-8 → Glyoxylate + Ubiquinol-8  (cytosol)
   Genes: (WP_076444256.1 and WP_076444258.1) or (WP_076444252.1 and WP_076444256.1 and WP_076444258.1)

70. Glycolate oxidase (GLYCTO3)
   Glycolate + Menaquinone 8 → Glyoxylate + Menaquinol 8  (cytosol)
   Genes: (WP_076444256.1 and WP_076444258.1) or (WP_076444252.1 and WP_076444256.1 and WP_076444258.1)

71. Glycolate oxidase (GLYCTO4)
   2-Demethylmenaquinone 8 + Glycolate → 2-Demethylmenaquinol 8 + Glyoxylate  (cytosol)
   Genes: (WP_076444256.1 and WP_076444258.1) or (WP_076444252.1 and WP_076444256.1 and WP_076444258.1)

72. Phosphomannomutase (PMANM), EC 5.4.2.8
   D-Mannose 1-phosphate ⇌ D-Mannose 6-phosphate  (cytosol)
   Genes: WP_076449653.1

73. Mannose-6-phosphate isomerase (MAN6PI), EC 5.3.1.8
   D-Mannose 6-phosphate ⇌ D-Fructose 6-phosphate  (cytosol)
   Genes: WP_083950668.1

74. Mannose 6-phosphate phosphatase (MN6PP)
   H2O + D-Mannose 6-phosphate → D-Mannose + Phosphate  (cytosol)
   Genes: WP_076448547.1

75. Hexokinase (D-mannose:ATP) (HEX4), EC 2.7.1.7
   ATP + D-Mannose → ADP + H+ + D-Mannose 6-phosphate  (cytosol)

76. Phosphopentomutase 2 (deoxyribose) (PPM2), EC 5.4.2.7
   2-Deoxy-D-ribose 1-phosphate ⇌ 2-Deoxy-D-ribose 5-phosphate  (cytosol)
   Genes: WP_076445364.1

77. Deoxyribose-phosphate aldolase (DRPA), EC 4.1.2.4
   2-Deoxy-D-ribose 5-phosphate → Acetaldehyde + Glyceraldehyde 3-phosphate  (cytosol)
   Genes: WP_076445136.1

78. Aldehyde dehydrogenase (acetaldehyde, NAD) (ALDD2x), EC 1.2.1.5
   Acetaldehyde + H2O + NAD+ → Acetate + 2 H+ + NADH  (cytosol)
   Genes: WP_076444683.1 or WP_076448150.1 or WP_076449900.1

79. Sucrose hydrolyzing enzyme (SUCR), EC 3.2.1.48
   H2O + Sucrose → D-Fructose + D-Glucose  (cytosol)
   Genes: WP_076446199.1

80. Hexokinase (D-fructose:ATP) (HEX7), EC 2.7.1.4
   ATP + D-Fructose → ADP + D-Fructose 6-phosphate + H+  (cytosol)
   Genes: WP_076447320.1 or WP_076450769.1

81. Trehalose-6-phosphate hydrolase (TRE6PH), EC 3.2.1.93
   H2O + Alpha,alpha'-Trehalose 6-phosphate → D-Glucose 6-phosphate + D-Glucose  (cytosol)
   Genes: WP_076446199.1

82. Uridine hydrolase (URIH), EC 3.2.2.3
   H2O + Uridine → D-Ribose + Uracil  (cytosol)
   Genes: WP_076448375.1

83. Xylose isomerase (XYLI1), EC 5.3.1.5
   D-Xylose ⇌ D-Xylulose  (cytosol)

84. Xylulokinase (XYLK), EC 2.7.1.17
   ATP + D-Xylulose → ADP + H+ + D-Xylulose 5-phosphate  (cytosol)
   Genes: WP_076444922.1

85. L-ribulose-phosphate 4-epimerase (RBP4E), EC 5.1.3.4
   L-Ribulose 5-phosphate ⇌ D-Xylulose 5-phosphate  (cytosol)
   Genes: WP_076444414.1

86. L-xylulokinase (XYLK2), EC 2.7.1.53
   ATP + L-Xylulose → ADP + H+ + L-Xylulose 5-phosphate  (cytosol)

87. L-xylulose 5-phosphate 3-epimerase (X5PL3E), EC 5.1.3.22
   L-Xylulose 5-phosphate → L-Ribulose 5-phosphate  (cytosol)

88. Gamma-glutamyl-gamma aminobutyric acid dehydrogenase (GGGABADr), EC 1.2.1.-
   Gamma-glutamyl-gamma-butyraldehyde + H2O + NADP+ ⇌ Gamma-glutamyl-gamma aminobutyric acid + 2 H+ + NADPH  (cytosol)

89. Gamma-glutamyl-gamma-aminobutyric acid hydrolase (GGGABAH), EC 3.5.1.94
   Gamma-glutamyl-gamma aminobutyric acid + H2O → 4-Aminobutanoate + L-Glutamate  (cytosol)
   Genes: WP_076448809.1

90. Gamma glutamyl putrescine synthase (GGPTRCS), EC 6.3.1.11
   ATP + L-Glutamate + Putrescine → ADP + Gamma-glutamyl-putrescine + H+ + Phosphate  (cytosol)
   Genes: WP_076446354.1

91. Gamma glutamyl putrescine oxidase (GGPTRCO)
   Gamma-glutamyl-putrescine + H2O + O2 → Gamma-glutamyl-gamma-butyraldehyde + Hydrogen peroxide + Ammonium  (cytosol)
   Genes: WP_076445659.1